Organism: Medicago truncatula
Source: MapMan bin assignment (PLAZA 5.0)

Genes assigned to this bin (3):
- Medtr5g040570
- Medtr7g010150
- Medtr8g467460

MapMan bin: Protein biosynthesis > ribosome biogenesis > large ribosomal subunit (LSU) > LSU proteome > component RPL34
Identifier: 17.1.2.1.34
Parent bin: Protein biosynthesis > ribosome biogenesis > large ribosomal subunit (LSU) > LSU proteome
